Organism: Chlamydomonas reinhardtii
Source: MapMan bin assignment (MapMan 3, JGI v5.5)

Genes assigned to this bin (1):
- CHLRE_09g400553v5 (uncharacterized protein)

MapMan bin: development > multitarget > target of rapamycin
Identifier: 33.30.1
Parent bin: development > multitarget
